Target: FAM186A
Organism: Homo sapiens
Evidence: text mining, prediction, high-throughput screens or automatic expansion of pathway diagrams; not curated as such by hand
Identifier: A6NE01
Protein name: Protein FAM186A

Text-mined or predicted regulation:
Transcription factors without a cited paper, each regulates transcription of FAM186A: CEBPA, CTCF, E2F1, FOS, FOXA1, GATA2, SOX2, STAT1, TP53 [PAZAR, DoRothEA confidence D]

Intercellular roles and location: intracellular